A KEGG organism pathway
Organism: Phascolarctos cinereus (koala) (Eukaryotes > Animals > Mammals > other Metatheria)
Derived from the reference map by orthology, which does not show that the pathway is active here.

Interactions and regulation (reference wiring, genes placed by orthology):
Key: -> activation, -| inhibition, => induced expression, =| repressed expression, --- binding, -+- dissociation, ..> indirect effect, -/- lost interaction, ... state change.
HRAS -> BRAF/RAF1/ARAF
BRAF/RAF1/ARAF -> MAP2K1/MAP2K2 (phosphorylation)
MAP2K1/MAP2K2 -> MAPK1/MAPK3 (phosphorylation)
MAPK1/MAPK3 -> RPS6KA5 (phosphorylation)
FGFR3 ..> HRAS group (HRAS, KRAS, NRAS, 110202309 [NRAS], 110203410 [NRAS], 110203411 [NRAS])
HRAS group -> BRAF/RAF1/ARAF
RASSF1 -/- HRAS group
DAPK3/DAPK1/DAPK2 -/- MAPK1/MAPK3
110201193 [CDKN2A] -/- MDM2
MDM2 -| TP53
CDKN1A -/- the complex of CDK4 + CCND1
the complex of CDK4 + CCND1 phosphorylates RB1
110201193 [CDKN2A] -/- the complex of CDK4 + CCND1
E2F1/E2F2/E2F3 -+- RB1
EGF -> ERBB2; EGFR

Genes:
TYMP (110205911): thymidine phosphorylase [K00758; EC 2.4.2.4]
110215019: matrix metalloproteinase-1 (interstitial collagenase) [K01388; EC 3.4.24.7]
MMP2 (110207503): 72 kDa type IV collagenase [K01398; EC 3.4.24.24]
MMP9 (110193756): matrix metalloproteinase-9 [K01403; EC 3.4.24.35]
CDK4 (110210989): cyclin-dependent kinase 4 [K02089; EC 2.7.11.22]
HRAS (110202954): GTPase HRas isoform X1 [K02833]
EGF (110218605): pro-epidermal growth factor isoform X1 [K04357]
EGFR (110204990): epidermal growth factor receptor isoform X1 [K04361; EC 2.7.10.1]
BRAF (110216339): serine/threonine-protein kinase B-raf isoform X1 [K04365; EC 2.7.11.1]
RAF1 (110204892): RAF proto-oncogene serine/threonine-protein kinase isoform X1 [K04366; EC 2.7.11.1]
MAP2K1 (110205943): dual specificity mitogen-activated protein kinase kinase 1 [K04368; EC 2.7.12.2]
MAP2K2 (110197417): dual specificity mitogen-activated protein kinase kinase 2 [K04369; EC 2.7.12.2]
MAPK1 (110215167): LOW QUALITY PROTEIN: mitogen-activated protein kinase 1 [K04371; EC 2.7.11.24]
MAPK3 (110221918): mitogen-activated protein kinase 3 [K04371; EC 2.7.11.24]
MYC (110216083): myc proto-oncogene protein [K04377]
RPS6KA5 (110217798): ribosomal protein S6 kinase alpha-5 [K04445; EC 2.7.11.1]
TP53 (110194271): cellular tumor antigen p53 [K04451]
CCND1 (110197171): G1/S-specific cyclin-D1 [K04503]
ERBB2 (110215729): LOW QUALITY PROTEIN: receptor tyrosine-protein kinase erbB-2 [K05083; EC 2.7.10.1]
FGFR3 (110212245): fibroblast growth factor receptor 3 isoform X1 [K05094; EC 2.7.10.1]
VEGFA (110201281): vascular endothelial growth factor A [K05448]
CDH1 (110210266): LOW QUALITY PROTEIN: cadherin-1 [K05689]
SRC (110211455): proto-oncogene tyrosine-protein kinase Src isoform X1 [K05704; EC 2.7.10.2]
RB1 (110213446): retinoblastoma-associated protein isoform X1 [K06618]
E2F3 (110208713): transcription factor E2F3 isoform X1 [K06620]
110201193: cyclin-dependent kinase inhibitor 2A [K06621]
CDKN1A (110217257): cyclin-dependent kinase inhibitor 1 isoform X1 [K06625]
MDM2 (110211045): LOW QUALITY PROTEIN: E3 ubiquitin-protein ligase Mdm2 [K06643; EC 2.3.2.27]
KRAS (110193352): GTPase KRas isoform X1 [K07827]
110202309: GTPase HRas-like [K07828]
110203410: GTPase NRas-like [K07828]
110203411: GTPase HRas-like [K07828]
NRAS (110219182): GTPase NRas [K07828]
HBEGF (110220941): heparin-binding EGF-like growth factor [K08523]
DAPK3 (110197467): death-associated protein kinase [K08803; EC 2.7.11.1]
DAPK1 (110197634): death-associated protein kinase [K08803; EC 2.7.11.1]
DAPK2 (110206483): death-associated protein kinase [K08803; EC 2.7.11.1]
ARAF (110201017): LOW QUALITY PROTEIN: serine/threonine-protein kinase A-Raf [K08845; EC 2.7.11.1]
E2F2 (110206051): transcription factor E2F2 isoform X1 [K09389]
RASSF1 (110217123): ras association domain-containing protein 1 isoform X1 [K09850]
CXCL8 (110209794): interleukin-8-like isoform X1 [K10030]
THBS1 (110202873): thrombospondin-1 [K16857]
E2F1 (110216806): transcription factor E2F1 [K17454]
UPK3A (110201650): uroplakin-3a isoform X1 [K19520]

Name of this pathway: Bladder cancer - Phascolarctos cinereus (koala)
KEGG pathway pcw05219
Class: Human Diseases > Cancer: specific types
